Organism: Arabidopsis thaliana
Source: MapMan bin assignment (MapMan store resource 532)

Genes assigned to this bin (37):
- SCPL9 (serine carboxypeptidase-like 9)
- scpl10 (serine carboxypeptidase-like 10)
- SCPL13 (serine carboxypeptidase-like 13)
- AT1G06260 (Cysteine proteinases superfamily protein)
- scpl21 (serine carboxypeptidase-like 21)
- AT4G15165 (N-terminal nucleophile aminohydrolases (Ntn hydrolases) superfamily protein)
- AT1G20380 (Prolyl oligopeptidase family protein)
- AT1G76140 (Prolyl oligopeptidase family protein)
- SCPL51 (serine carboxypeptidase-like 51)
- scpl50 (serine carboxypeptidase-like 50)
- SNG1 (sinapoylglucose 1)
- scpl2 (serine carboxypeptidase-like 2)
- SCPL7 (serine carboxypeptidase-like 7)
- scpl4 (serine carboxypeptidase-like 4)
- scpl3 (serine carboxypeptidase-like 3)
- AT4G00590 (N-terminal nucleophile aminohydrolases (Ntn hydrolases) superfamily protein)
- scpl1 (serine carboxypeptidase-like 1)
- scpl20 (serine carboxypeptidase-like 20)
- scpl5 (serine carboxypeptidase-like 5)
- AT3G56540 (alpha/beta-Hydrolases superfamily protein)
- AT5G17080 (Cysteine proteinases superfamily protein)
- SCPL12 (serine carboxypeptidase-like 12)
- scpl6 (serine carboxypeptidase-like 6)
- AT5G61540 (N-terminal nucleophile aminohydrolases (Ntn hydrolases) superfamily protein)
- AT2G22160 (Cysteine proteinases superfamily protein)
- SCPL11 (serine carboxypeptidase-like 11)
- SCPL19 (serine carboxypeptidase-like 19)
- SCPL15 (serine carboxypeptidase-like 15)
- AARE (acylaminoacyl-peptidase-like protein)
- AT5G22960 (alpha/beta-Hydrolases superfamily protein)
- AT5G17140 (Cysteine proteinases superfamily protein)
- scpl16 (serine carboxypeptidase-like 16)
- scpl14 (serine carboxypeptidase-like 14)
- AT2G22960 (alpha/beta-Hydrolases superfamily protein)
- AT1G03720 (Cysteine proteinases superfamily protein)
- scpl17 (serine carboxypeptidase-like 17)
- scpl18 (serine carboxypeptidase-like 18)

MapMan bin: Enzyme classification > EC_3 hydrolases > EC_3.4 hydrolase acting on peptide bond (peptidase)
Identifier: 50.3.4
Parent bin: Enzyme classification > EC_3 hydrolases
